Glutathione metabolism - Campylobacter molothri
KEGG pathway cmol00480
Organism: Campylobacter molothri (Prokaryotes > Bacteria > Campylobacterota > Campylobacter)
Projected from a reference pathway through KEGG orthologs, so not all of it need apply to this organism.
Only part of this genome's gene assignments is listed here.
Class: Metabolism > Metabolism of other amino acids

Reactions
* Cys-Gly => Glycine + L-Cysteine. Cys-Gly + H2O <=> L-Cysteine + Glycine (R00899, EC 3.4.11.1, 3.4.13.-). Catalysed by leucyl aminopeptidase: CMOL_0526; dipeptidase D: pepD (CMOL_0515).
* R-S-Cysteinylglycine => S-Substituted L-cysteine + Glycine. R-S-Cysteinylglycine + H2O <=> S-Substituted L-cysteine + Glycine (R04951, EC 3.4.11.1, 3.4.13.-). Catalysed by leucyl aminopeptidase: CMOL_0526; dipeptidase D: pepD.
* NADP+ => NADPH. beta-D-Glucose 6-phosphate + NADP+ <=> D-Glucono-1,5-lactone 6-phosphate + NADPH + H+ (R02736, EC 1.1.1.363, 1.1.1.49). Catalysed by glucose-6-phosphate 1-dehydrogenase: zwf (CMOL_0486).
